Propanoate degradation in Shewanella fodinae

Class: Organic acid metabolism. Proteins placed by automatic annotation (unreviewed entries).

Member: aconitate hydratase (EC 4.2.1.3); 2-methylisocitrate dehydratase (EC 4.2.1.99). Genes: EDC91_101245 (A0A4R2FK28)
  citrate = D-threo-isocitrate [RHEA:10336]
  (2S,3R)-3-hydroxybutane-1,2,3-tricarboxylate = 2-methyl-cis-aconitate + H2O [RHEA:17941]
Member: methylisocitrate lyase (EC 4.1.3.30). Genes: prpB (EDC91_1309, A0A4R2F8C9)
  (2S,3R)-3-hydroxybutane-1,2,3-tricarboxylate = pyruvate + succinate [RHEA:16809]
